Organism: Streptomyces agglomeratus. Proteins placed by automatic annotation (unreviewed entries).

Sub-pathway: dUMP from dCTP
Step 1 of 1: dCTP deaminase (dUMP-forming) (EC 3.5.4.30). Genes: dcd (AS594_16640, A0A1E5P936)
  dCTP + 2 H2O = dUMP + NH4(+) + diphosphate [RHEA:19205]

Sub-pathway: dUMP from dCTP (dUTP route)
Step 2 of 2: dUTP diphosphatase (EC 3.6.1.23). Genes: dut (AS594_09070, A0A1E5P5I6)
  dUTP + H2O = dUMP + diphosphate + H(+) [RHEA:10248]

Pathway: dUMP biosynthesis (pyrimidine metabolism) in Streptomyces agglomeratus.
